Lipoprotein biosynthesis (N-acyl transfer) in Micromonospora endophytica

Class: Protein modification. Proteins placed by automatic annotation (unreviewed entries).

Member: apolipoprotein N-acyltransferase (EC 2.3.1.269). Genes: lnt (C1I93_11225, A0A2W2CGD8)
  N-terminal S-1,2-diacyl-sn-glyceryl-L-cysteinyl-[lipoprotein] + a glycerophospholipid = N-acyl-S-1,2-diacyl-sn-glyceryl-L-cysteinyl-[lipoprotein] + a 2-acyl-sn-glycero-3-phospholipid + H(+) [RHEA:48228]
